# Glycolysis / Gluconeogenesis - Xylella fastidiosa M12
KEGG pathway xfm00010
Organism: Xylella fastidiosa M12 (Prokaryotes > Bacteria > other Gammaproteobacteria > Xylella)
Genes are placed on KEGG's reference pathway by orthology. The organism may not use every step.
Class: Metabolism > Carbohydrate metabolism

Glycolysis (Embden-Meyerhof pathway), glucose => pyruvate (module M00001, complete in this genome):
(1) alpha-D-Glucose => alpha-D-Glucose 6-phosphate. ATP + alpha-D-Glucose <=> ADP + alpha-D-Glucose 6-phosphate (R01786, EC 2.7.1.2). Catalysed by glucokinase: Xfasm12_0373, Xfasm12_0803.
(2) alpha-D-Glucose 6-phosphate <=> D-Fructose 6-phosphate (R13199, EC 5.3.1.9). Catalysed by glucose-6-phosphate isomerase: Xfasm12_0200.
(3) D-Fructose 6-phosphate => D-Fructose 1,6-bisphosphate. ATP + D-Fructose 6-phosphate <=> ADP + D-Fructose 1,6-bisphosphate (R00756, EC 2.7.1.11). Catalysed by ATP-dependent phosphofructokinase / diphosphate-dependent phosphofructokinase: Xfasm12_0239.
(4) D-Fructose 1,6-bisphosphate <=> Glycerone phosphate + D-Glyceraldehyde 3-phosphate (R01068, EC 4.1.2.13). Catalysed by fructose-bisphosphate aldolase, class I: Xfasm12_2023.
(5) Glycerone phosphate <=> D-Glyceraldehyde 3-phosphate. D-Glyceraldehyde 3-phosphate <=> Glycerone phosphate (R01015, EC 5.3.1.1). Catalysed by triosephosphate isomerase (TIM): Xfasm12_0267.
(6) D-Glyceraldehyde 3-phosphate <=> 3-Phospho-D-glyceroyl phosphate. D-Glyceraldehyde 3-phosphate + Orthophosphate + NAD+ <=> 3-Phospho-D-glyceroyl phosphate + NADH + H+ (R01061, EC 1.2.1.12). Catalysed by glyceraldehyde 3-phosphate dehydrogenase (phosphorylating): Xfasm12_1782.
(7) 3-Phospho-D-glyceroyl phosphate <=> 3-Phospho-D-glycerate. ATP + 3-Phospho-D-glycerate <=> ADP + 3-Phospho-D-glyceroyl phosphate (R01512, EC 2.7.2.3). Catalysed by phosphoglycerate kinase: Xfasm12_2027.
(8) 3-Phospho-D-glycerate <=> 2-Phospho-D-glycerate. 2-Phospho-D-glycerate <=> 3-Phospho-D-glycerate (R01518, EC 5.4.2.11). Catalysed by 2,3-bisphosphoglycerate-dependent phosphoglycerate mutase: Xfasm12_1072.
(9) 2-Phospho-D-glycerate <=> Phosphoenolpyruvate. 2-Phospho-D-glycerate <=> Phosphoenolpyruvate + H2O (R00658, EC 4.2.1.11). Catalysed by enolase 1/2/3: Xfasm12_0616.
(10) Phosphoenolpyruvate => Pyruvate. ATP + Pyruvate <=> ADP + Phosphoenolpyruvate (R00200, EC 2.7.1.40). Catalysed by pyruvate kinase: Xfasm12_2025.

Pyruvate oxidation, pyruvate => acetyl-CoA (module M00307, complete in this genome):
(1) Pyruvate + Thiamin diphosphate => 2-(alpha-Hydroxyethyl)thiamine diphosphate. Pyruvate + Thiamin diphosphate <=> 2-(alpha-Hydroxyethyl)thiamine diphosphate + CO2 (R00014, EC 1.2.4.1). Catalysed by pyruvate dehydrogenase E1 component: Xfasm12_1647.
(2) 2-(alpha-Hydroxyethyl)thiamine diphosphate + Enzyme N6-(lipoyl)lysine <=> [Dihydrolipoyllysine-residue acetyltransferase] S-acetyldihydrolipoyllysine + Thiamin diphosphate (R03270, EC 1.2.4.1). Catalysed by pyruvate dehydrogenase E1 component: Xfasm12_1647.
(3) [Dihydrolipoyllysine-residue acetyltransferase] S-acetyldihydrolipoyllysine <=> Acetyl-CoA + Enzyme N6-(dihydrolipoyl)lysine. Acetyl-CoA + Enzyme N6-(dihydrolipoyl)lysine <=> CoA + [Dihydrolipoyllysine-residue acetyltransferase] S-acetyldihydrolipoyllysine (R02569, EC 2.3.1.12). Catalysed by pyruvate dehydrogenase E2 component (dihydrolipoyllysine-residue acetyltransferase): Xfasm12_1980.
Alternative to steps 1-3: Pyruvate => Acetyl-CoA. Pyruvate + CoA + NAD+ <=> Acetyl-CoA + CO2 + NADH + H+ (R00209, EC 1.2.1.104). Catalysed by pyruvate dehydrogenase E1 component: Xfasm12_1647; dihydrolipoyl dehydrogenase: Xfasm12_0886, Xfasm12_1981; pyruvate dehydrogenase E2 component (dihydrolipoyllysine-residue acetyltransferase): Xfasm12_1980.
(4) Enzyme N6-(dihydrolipoyl)lysine <=> Enzyme N6-(lipoyl)lysine. Enzyme N6-(dihydrolipoyl)lysine + NAD+ <=> Enzyme N6-(lipoyl)lysine + NADH + H+ (R07618, EC 1.8.1.4). Catalysed by dihydrolipoyl dehydrogenase: Xfasm12_0886, Xfasm12_1981.

Further reactions:
beta-D-Glucose => beta-D-Glucose 6-phosphate. ATP + beta-D-Glucose <=> ADP + beta-D-Glucose 6-phosphate (R01600, EC 2.7.1.2). Catalysed by glucokinase: Xfasm12_0373, Xfasm12_0803.
alpha-D-Glucose 6-phosphate <=> beta-D-Glucose 6-phosphate (R02739, EC 5.1.3.15, 5.3.1.9). Catalysed by glucose-6-phosphate 1-epimerase: Xfasm12_1463; glucose-6-phosphate isomerase: Xfasm12_0200.
alpha-D-Glucose 6-phosphate <=> beta-D-Fructose 6-phosphate (R02740, EC 5.3.1.9). Catalysed by glucose-6-phosphate isomerase: Xfasm12_0200.
D-Fructose 6-phosphate <=> D-Fructose 1,6-bisphosphate. Diphosphate + D-Fructose 6-phosphate <=> Orthophosphate + D-Fructose 1,6-bisphosphate (R00764, EC 2.7.1.90). Catalysed by ATP-dependent phosphofructokinase / diphosphate-dependent phosphofructokinase: Xfasm12_0239.
Pyruvate <=> Phosphoenolpyruvate. ATP + Pyruvate + H2O <=> AMP + Phosphoenolpyruvate + Orthophosphate (R00199, EC 2.7.9.2). Catalysed by pyruvate, water dikinase: Xfasm12_0593.
Acetate => Acetyl-CoA. ATP + Acetate + CoA <=> AMP + Diphosphate + Acetyl-CoA (R00235, EC 6.2.1.1). Catalysed by acetyl-CoA synthetase: Xfasm12_1451.
Ethanol <=> Acetaldehyde. Ethanol + NADP+ <=> Acetaldehyde + NADPH + H+ (R00746, EC 1.1.1.2). Catalysed by alcohol dehydrogenase (NADP+): Xfasm12_0478, Xfasm12_1553.
D-Glucose 1-phosphate <=> alpha-D-Glucose 6-phosphate (R00959, EC 5.4.2.2). Catalysed by phosphomannomutase / phosphoglucomutase: Xfasm12_0128, Xfasm12_0229.

Modules complete in this genome:
Glycolysis, core module involving three-carbon compounds (M00002)
Glycolysis (Embden-Meyerhof pathway), glucose => pyruvate (M00001)
Pyruvate oxidation, pyruvate => acetyl-CoA (M00307)
